L-isoleucine biosynthesis in Limnovirga soli

Class: Amino-acid biosynthesis. Proteins placed by automatic annotation (unreviewed entries).

Sub-pathway: L-isoleucine from 2-oxobutanoate
Step 1 of 4: acetolactate synthase (EC 2.2.1.6). Genes: ilvB (GD597_13920, A0A8J8FEH1), ilvN (GD597_13915, A0A8J8FHR2)
  2 pyruvate + H(+) = (2S)-2-acetolactate + CO2 [RHEA:25249]
Step 3 of 4: dihydroxy-acid dehydratase (EC 4.2.1.9). Genes: ilvD (GD597_13930, A0A8J8JS51)
  (2R)-2,3-dihydroxy-3-methylbutanoate = 3-methyl-2-oxobutanoate + H2O [RHEA:24809]
  (2R,3R)-2,3-dihydroxy-3-methylpentanoate = (S)-3-methyl-2-oxopentanoate + H2O [RHEA:27694]
Step 4 of 4: branched-chain-amino-acid transaminase (EC 2.6.1.42). Genes: GD597_12145 (A0A8J8FJI5), ilvE (GD597_13935, A0A8J8JU18)
  L-valine + 2-oxoglutarate = 3-methyl-2-oxobutanoate + L-glutamate [RHEA:24813]
  L-leucine + 2-oxoglutarate = 4-methyl-2-oxopentanoate + L-glutamate [RHEA:18321]
  L-isoleucine + 2-oxoglutarate = (S)-3-methyl-2-oxopentanoate + L-glutamate [RHEA:24801]

Not placed at a step:
Other members. Genes: ilvC (GD597_13900, A0A8J8FEF4)
